Protein biosynthesis > ribosome biogenesis > small ribosomal subunit (SSU) > SSU proteome > component RPS17
Tarenaya hassleriana, MapMan bin assignment (PLAZA 5.0)

Identifier: 17.1.3.1.19
Parent bin: Protein biosynthesis > ribosome biogenesis > small ribosomal subunit (SSU) > SSU proteome

Genes assigned to this bin (3):
- THA.LOC104816607
- THA.LOC104826815
- THA.LOC104826963
